# Propanoate metabolism - Mytilus californianus (California mussel)
KEGG pathway mcaf00640
Organism: Mytilus californianus (California mussel) (Eukaryotes > Animals > other Protostomes > Mollusks)
Genes are placed on KEGG's reference pathway by orthology. The organism may not use every step.
Class: Metabolism > Carbohydrate metabolism

## Propanoyl-CoA metabolism, propanoyl-CoA => succinyl-CoA (module M00741, complete in this genome)
1. Propanoyl-CoA => (S)-Methylmalonyl-CoA. ATP + Propanoyl-CoA + HCO3- <=> ADP + Orthophosphate + (S)-Methylmalonyl-CoA (R01859, EC 6.4.1.3). Catalysed by propionyl-CoA carboxylase alpha subunit: 127738400; propionyl-CoA carboxylase beta subunit: 127738921.
2. (S)-Methylmalonyl-CoA <=> (R)-Methylmalonyl-CoA. (R)-Methylmalonyl-CoA <=> (S)-Methylmalonyl-CoA (R02765, EC 5.1.99.1). Catalysed by methylmalonyl-CoA/ethylmalonyl-CoA epimerase: 127734573.
3. (R)-Methylmalonyl-CoA <=> Succinyl-CoA (R00833, EC 5.4.99.2). Catalysed by methylmalonyl-CoA mutase: 127728380.

## Malonate semialdehyde pathway, propanoyl-CoA => acetyl-CoA (module M00013, partly present)
1. Propanoyl-CoA <=> Propenoyl-CoA. Electron-transferring flavoprotein + Propanoyl-CoA <=> Reduced electron-transferring flavoprotein + Propenoyl-CoA (R04432, EC 1.3.8.1). Catalysed by butyryl-CoA dehydrogenase: 127712597. Alternatively: Propanoyl-CoA + Oxygen <=> Propenoyl-CoA + Hydrogen peroxide (R12356, EC 1.3.3.6). Catalysed by acyl-CoA oxidase: 127717906, 127719760, 127723126, 127725159, 127725595, 127726048, 127736747.
2. Propenoyl-CoA <=> 3-Hydroxypropionyl-CoA. 3-Hydroxypropionyl-CoA <=> Propenoyl-CoA + H2O (R03045, EC 4.2.1.17). Catalysed by enoyl-CoA hydratase: 127708716; enoyl-CoA hydratase / 3-hydroxyacyl-CoA dehydrogenase / 3,2-trans-enoyl-CoA isomerase: 127730470; enoyl-CoA hydratase / long-chain 3-hydroxyacyl-CoA dehydrogenase: 127698759.
3. 3-Hydroxypropionyl-CoA => 3-Hydroxypropanoate. 3-Hydroxypropanoate + CoA <=> 3-Hydroxypropionyl-CoA + H2O (R03158, EC 3.1.2.4). Catalysed by 3-hydroxyisobutyryl-CoA hydrolase: 127727871.
4. 3-Hydroxypropanoate <=> 3-Oxopropanoate. Reaction R01608. No gene is listed for this step.
5. 3-Oxopropanoate => Acetyl-CoA. 3-Oxopropanoate + CoA + NAD+ <=> Acetyl-CoA + CO2 + NADH + H+ (R00705, EC 1.2.1.18, 1.2.1.27). Catalysed by malonate-semialdehyde dehydrogenase (acetylating) / methylmalonate-semialdehyde dehydrogenase: 127738597. Alternatively: 3-Oxopropanoate + CoA + NADP+ <=> Acetyl-CoA + CO2 + NADPH + H+ (R00706, EC 1.2.1.18). Catalysed by malonate-semialdehyde dehydrogenase (acetylating) / methylmalonate-semialdehyde dehydrogenase: 127738597.

## Further reactions
  Propanoyl-CoA <=> Propionyladenylate. Propionyladenylate + CoA <=> AMP + Propanoyl-CoA (R00926, EC 6.2.1.1, 6.2.1.17). Catalysed by acetyl-CoA synthetase: 127698940, 127733950; propionyl-CoA synthetase: 127704143.
  Propionyladenylate <=> Propanoate. ATP + Propanoate <=> Diphosphate + Propionyladenylate (R01354, EC 6.2.1.1, 6.2.1.17). Catalysed by acetyl-CoA synthetase: 127698940, 127733950; propionyl-CoA synthetase: 127704143.
  Thiamin diphosphate + 2-Oxobutanoate => 2-(alpha-Hydroxypropyl)thiamine diphosphate. 2-Oxobutanoate + Thiamin diphosphate <=> 2-(alpha-Hydroxypropyl)thiamine diphosphate + CO2 (R10996, EC 1.2.4.4). Catalysed by 2-oxoisovalerate dehydrogenase E1 component subunit alpha: 127698344; 2-oxoisovalerate dehydrogenase E1 component subunit beta: 127726678.
  2-(alpha-Hydroxypropyl)thiamine diphosphate + Enzyme N6-(lipoyl)lysine <=> Enzyme N6-(S-propyldihydrolipoyl)lysine + Thiamin diphosphate (R10997, EC 1.2.4.4). Catalysed by 2-oxoisovalerate dehydrogenase E1 component subunit alpha: 127698344; 2-oxoisovalerate dehydrogenase E1 component subunit beta: 127726678.
  Enzyme N6-(S-propyldihydrolipoyl)lysine => Enzyme N6-(dihydrolipoyl)lysine + Propanoyl-CoA. Propanoyl-CoA + Enzyme N6-(dihydrolipoyl)lysine <=> CoA + Enzyme N6-(S-propyldihydrolipoyl)lysine (R10998, EC 2.3.1.168). Catalysed by 2-oxoisovalerate dehydrogenase E2 component (dihydrolipoyl transacylase): 127699411.
  Enzyme N6-(dihydrolipoyl)lysine => Enzyme N6-(lipoyl)lysine. Enzyme N6-(dihydrolipoyl)lysine + NAD+ <=> Enzyme N6-(lipoyl)lysine + NADH + H+ (R07618, EC 1.8.1.4). Catalysed by dihydrolipoyl dehydrogenase: 127702260.
  beta-Alanine <=> 3-Oxopropanoate. beta-Alanine + 2-Oxoglutarate <=> 3-Oxopropanoate + L-Glutamate (R00908, EC 2.6.1.19). Catalysed by 4-aminobutyrate aminotransferase / (S)-3-amino-2-methylpropionate transaminase: 127707664, 127708066, 127709863.
  Acetyl-CoA => Malonyl-CoA. ATP + Acetyl-CoA + HCO3- <=> ADP + Orthophosphate + Malonyl-CoA (R00742, EC 6.4.1.2). Catalysed by acetyl-CoA carboxylase / biotin carboxylase 1: 127725284.
  Malonyl-CoA => Acetyl-CoA. Malonyl-CoA <=> Acetyl-CoA + CO2 (R00233, EC 4.1.1.9). Catalysed by malonyl-CoA decarboxylase: 127725461.
  (S)-Methylmalonyl-CoA => Propanoyl-CoA. (S)-Methylmalonyl-CoA <=> Propanoyl-CoA + CO2 (R00923, EC 4.1.1.-). Catalysed by ethylmalonyl-CoA/methylmalonyl-CoA decarboxylase: 127736928.
  (S)-Methylmalonate semialdehyde => Propanoyl-CoA. (S)-Methylmalonate semialdehyde + CoA + NAD+ <=> Propanoyl-CoA + CO2 + NADH + H+ (R00935, EC 1.2.1.27). Catalysed by malonate-semialdehyde dehydrogenase (acetylating) / methylmalonate-semialdehyde dehydrogenase: 127738597.
  Succinate <=> Succinyl-CoA. GTP + Succinate + CoA <=> GDP + Orthophosphate + Succinyl-CoA (R00432, EC 6.2.1.4). Catalysed by succinyl-CoA synthetase alpha subunit: 127736155; succinyl-CoA synthetase beta subunit: 127723711, 127737830.

## Modules complete in this genome
  Propanoyl-CoA metabolism, propanoyl-CoA => succinyl-CoA (M00741)
